Peptidoglycan biosynthesis in Enterocloster aldenensis
Subsystem of 358742.4 (emmamglass/ProbioticsAndWomensHealth), a genome-scale metabolic model of Enterocloster aldenensis. It holds 8 reactions and 10 genes.
The model file names no subsystems; reactions are grouped by the subsystem or pathway that their identifiers have in BiGG, VMH, KEGG or MetaCyc, so a group may be only a fragment of its pathway.
Gene identifiers with a prefix, such as cbol:CGC65_21285, appear to be sequence matches in KEGG and can belong to other species.

reaction | equation | compartment | EC | gene rule | PMID
Undecaprenyl-diphosphate phosphohydrolase | Bactoprenyl diphosphate + H2O → Undecaprenylphosphate + Phosphate + 2 H+ | cytosol | 3.6.1.27 | cbol:CGC65_21285 or cbol:CGC65_10210 | -
Udpmurac(Oyl-L-Ala-D-Gamma-Glu-L-Lys-D-Ala-D-Ala):Undecaprenyl-Phosphate Phospho-N-Acetylmuramoyl-Pentapeptide-Transferase | UDPMurAc(oyl-L-Ala-D-gamma-Glu-L-Lys-D-Ala-D-Ala) + Undecaprenylphosphate ⇌ MurAc(oyl-L-Ala-D-gamma-Glu-L-Lys-D-Ala-D-Ala)-diphospho- undecaprenol + UMP | cytosol | 2.7.8.13 | cbol:CGC65_11720 | -
Udp-N-Acetylmuramoyl-L-Alanyl-Gamma-D-Glutamyl-Meso-2,6-Diaminopimeloyl-D-Alanyl-D-Alanine:Undecaprenyl-Phosphate Phospho-N-Acetylmuramoyl-Pentapeptide-Transferase | UDP-N-acetylmuramoyl-L-alanyl-D-glutamyl-6-carboxy-L-lysyl-D-alanyl- D-alanine + Undecaprenylphosphate ⇌ Undecaprenyl-diphospho-N-acetylmuramoyl-L-alanyl-D-glutamyl-meso-2-6-diaminopimeloyl-D-alanyl-D-alanine + UMP | cytosol | 2.7.8.13 | cbol:CGC65_11720 | -
Udp-N-Acetyl-D-Glucosamine:Undecaprenyl-Diphospho-N-Acetylmuramoyl-L-Alanyl-Gamma-D-Glutamyl-Meso-2,6-Diaminopimeloyl-D-Alanyl-D-Alanine 4-Beta-N-Acetylglucosaminlytransferase | Undecaprenyl-diphospho-N-acetylmuramoyl-L-alanyl-D-glutamyl-meso-2-6-diaminopimeloyl-D-alanyl-D-alanine + UDP-N-acetylglucosamine ⇌ Undecaprenyl-diphospho-N-acetylmuramoyl--N-acetylglucosamine-L-ala-D-glu-meso-2-6-diaminopimeloyl-D-ala-D-ala + UDP | cytosol | 2.4.1.227 | lxy:O159_16300 or cbol:CGC65_01650 | -
Udp-N-Acetyl-D-Glucosamine:N-Acetyl-Alpha-D-Muramyl(Oyl-L-Ala-Gamma-D-Glu-L-Lys-D-Ala-D-Ala)-Diphosphoundecaprenol 4-Beta-N-Acetylglucosaminlytransferase | UDP-N-acetylglucosamine + MurAc(oyl-L-Ala-D-gamma-Glu-L-Lys-D-Ala-D-Ala)-diphospho- undecaprenol ⇌ Undecaprenyl-diphospho-N-acetylmuramoyl-(N-acetylglucosamine)-L-alanyl-gamma-D-glutamyl-L-lysyl-D-alanyl-D-alanine + UDP | cytosol | 2.4.1.227 | lxy:O159_16300 or cbol:CGC65_01650 | -
Udp-N-Acetylmuramoyl-L-Alanyl-D-Glutamyl-L-Lysine:Alanyl-D-Alanine Ligase (Adp-Forming) | UDP-N-acetylmuramoyl-L-alanyl-D-glutamyl-L-lysine + ATP + Ala-Ala ⇌ UDP-N-acetylmuramoyl-L-alanyl-D-glutamyl-L-lysyl-D-alanyl-D-alanine + ADP + Phosphate + H+ | cytosol | 6.3.2.10 | halk:CUU95_12670 or hmo:HM1_1592 or dsf:UWK_01734 or lacy:A4V08_02635 or slac:SKTS_14590 | -
UDP-N-acetylmuramoyl-L-alanyl-D-glutamate:L-lysine ligase | ATP + L-Lysine + UDP-N-acetylmuramoyl-L-alanyl-D-glutamate → UDP-N-acetylmuramoyl-L-alanyl-gamma-D-glutamyl-L-lysine + ADP + Phosphate + H+ | cytosol | 6.3.2.7 | - | -
UDP-N-acetylmuramoyl-L-alanyl-D-glutamyl-L-lysine:alanyl-D-alanine | ATP + Ala-Ala + UDP-N-acetylmuramoyl-L-alanyl-gamma-D-glutamyl-L-lysine → UDPMurAc(oyl-L-Ala-D-gamma-Glu-L-Lys-D-Ala-D-Ala) + ADP + Phosphate + H+ | cytosol | 6.3.2.10 | - | -